Organism: Aythya fuligula. Proteins placed by automatic annotation (unreviewed entries).

Member: diacylglycerol kinase (ATP) (EC 2.7.1.107). Genes: DGKH (A0A6J3D8M9), DGKD (A0A6J3DFK2)
  a 1,2-diacyl-sn-glycerol + ATP = a 1,2-diacyl-sn-glycero-3-phosphate + ADP + H(+) [RHEA:10272]
  1,2-di-(9Z-octadecenoyl)-sn-glycerol + ATP = 1,2-di-(9Z-octadecenoyl)-sn-glycero-3-phosphate + ADP + H(+) [RHEA:40327]
Member: diacylglycerol kinase (ATP) (EC 2.7.1.107). Genes: DGKI (A0A6J3DZH3)
  a 1,2-diacyl-sn-glycerol + ATP = a 1,2-diacyl-sn-glycero-3-phosphate + ADP + H(+) [RHEA:10272]
  1,2-di-(9Z-octadecenoyl)-sn-glycerol + ATP = 1,2-di-(9Z-octadecenoyl)-sn-glycero-3-phosphate + ADP + H(+) [RHEA:40327]
  1-octadecanoyl-2-(5Z,8Z,11Z,14Z-eicosatetraenoyl)-sn-glycerol + ATP = 1-octadecanoyl-2-(5Z,8Z,11Z,14Z-eicosatetraenoyl)-sn-glycero-3-phosphate + ADP + H(+) [RHEA:40323]
Member: diacylglycerol kinase (ATP) (EC 2.7.1.107). Genes: DGKB (A0A6J3CHV3), LOC116492561 (A0A6J3DFC8)
  a 1,2-diacyl-sn-glycerol + ATP = a 1,2-diacyl-sn-glycero-3-phosphate + ADP + H(+) [RHEA:10272]
  1,2-di-(9Z-octadecenoyl)-sn-glycerol + ATP = 1,2-di-(9Z-octadecenoyl)-sn-glycero-3-phosphate + ADP + H(+) [RHEA:40327]
  1-octadecanoyl-2-(5Z,8Z,11Z,14Z-eicosatetraenoyl)-sn-glycerol + ATP = 1-octadecanoyl-2-(5Z,8Z,11Z,14Z-eicosatetraenoyl)-sn-glycero-3-phosphate + ADP + H(+) [RHEA:40323]
  1,2-didecanoyl-sn-glycerol + ATP = 1,2-didecanoyl-sn-glycero-3-phosphate + ADP + H(+) [RHEA:43428]
Member: diacylglycerol kinase (ATP) (EC 2.7.1.107); alkylglycerol kinase (EC 2.7.1.93). Genes: DGKA (A0A6J3EBT3)
  a 1,2-diacyl-sn-glycerol + ATP = a 1,2-diacyl-sn-glycero-3-phosphate + ADP + H(+) [RHEA:10272]
  1,2-di-(9Z-octadecenoyl)-sn-glycerol + ATP = 1,2-di-(9Z-octadecenoyl)-sn-glycero-3-phosphate + ADP + H(+) [RHEA:40327]
  1-octadecanoyl-2-(5Z,8Z,11Z,14Z-eicosatetraenoyl)-sn-glycerol + ATP = 1-octadecanoyl-2-(5Z,8Z,11Z,14Z-eicosatetraenoyl)-sn-glycero-3-phosphate + ADP + H(+) [RHEA:40323]
  1,2-didecanoyl-sn-glycerol + ATP = 1,2-didecanoyl-sn-glycero-3-phosphate + ADP + H(+) [RHEA:43428]
  1-O-alkyl-2-acyl-sn-glycerol + ATP = 1-O-alkyl-2-acyl-sn-glycero-3-phosphate + ADP + H(+) [RHEA:44072]
  1-O-hexadecyl-2-acetyl-sn-glycerol + ATP = 1-O-hexadecyl-2-acetyl-sn-glycero-3-phosphate + ADP + H(+) [RHEA:41676]
  a 1-O-alkyl-sn-glycerol + ATP = a 1-O-alkyl-sn-glycero-3-phosphate + ADP + H(+) [RHEA:16937]
  1-O-hexadecyl-sn-glycerol + ATP = 1-O-hexadecyl-sn-glycero-3-phosphate + ADP + H(+) [RHEA:41672]
  1-O-hexadecyl-2-(9Z-octadecenoyl)-sn-glycerol + ATP = 1-O-hexadecyl-2-(9Z-octadecenoyl)-sn-glycero-3-phosphate + ADP + H(+) [RHEA:40407]
  1-O-hexadecyl-2-(5Z,8Z,11Z,14Z-eicosatetraenoyl)-sn-glycerol + ATP = 1-O-hexadecyl-2-(5Z,8Z,11Z,14Z-eicosatetraenoyl)-sn-glycero-3-phosphate + ADP + H(+) [RHEA:40403]
  1-hexadecanoyl-2-(9Z-octadecenoyl)-sn-glycerol + ATP = 1-hexadecanoyl-2-(9Z-octadecenoyl)-sn-glycero-3-phosphate + ADP + H(+) [RHEA:43416]
  1,2-dihexadecanoyl-sn-glycerol + ATP = 1,2-dihexadecanoyl-sn-glycero-3-phosphate + ADP + H(+) [RHEA:63324]
  2-(9Z-octadecenoyl)-glycerol + ATP = 2-(9Z-octadecenoyl)-sn-glycero-3-phosphate + ADP + H(+) [RHEA:63328]
Member: diacylglycerol kinase (ATP) (EC 2.7.1.107). Genes: DGKH (A0A6J3D3E7), DGKK (A0A6J3DLW0), DGKQ (A0A6J3EK59)
  1,2-di-(9Z-octadecenoyl)-sn-glycerol + ATP = 1,2-di-(9Z-octadecenoyl)-sn-glycero-3-phosphate + ADP + H(+) [RHEA:40327]
  a 1,2-diacyl-sn-glycerol + ATP = a 1,2-diacyl-sn-glycero-3-phosphate + ADP + H(+) [RHEA:10272]
Member: diacylglycerol kinase (ATP) (EC 2.7.1.107); ceramide kinase (EC 2.7.1.138); acylglycerol kinase (EC 2.7.1.94). Genes: AGK (A0A6J3CTG8)
  1,2-di-(9Z-octadecenoyl)-sn-glycerol + ATP = 1,2-di-(9Z-octadecenoyl)-sn-glycero-3-phosphate + ADP + H(+) [RHEA:40327]
  a 1,2-diacyl-sn-glycerol + ATP = a 1,2-diacyl-sn-glycero-3-phosphate + ADP + H(+) [RHEA:10272]
  an N-acylsphing-4-enine + ATP = an N-acylsphing-4-enine 1-phosphate + ADP + H(+) [RHEA:17929]
  a 2-acylglycerol + ATP = a 2-acyl-sn-glycerol 3-phosphate + ADP + H(+) [RHEA:39847]
  1-(9Z-octadecenoyl)-sn-glycerol + ATP = 1-(9Z-octadecenoyl)-sn-glycero-3-phosphate + ADP + H(+) [RHEA:41079]
  1-hexadecanoyl-sn-glycerol + ATP = 1-hexadecanoyl-sn-glycero-3-phosphate + ADP + H(+) [RHEA:43308]
  N-(hexanoyl)sphing-4-enine + ATP = N-hexanoylsphing-4-enine 1-phosphate + ADP + H(+) [RHEA:43312]
  2-(5Z,8Z,11Z,14Z-eicosatetraenoyl)-glycerol + ATP = 2-(5Z,8Z,11Z,14Z-eicosatetraenoyl)-sn-glycero-3-phosphate + ADP + H(+) [RHEA:43316]
  a monoacylglycerol + ATP = a monoacyl-sn-glycero-3-phosphate + ADP + H(+) [RHEA:19293]
  a 1-acyl-sn-glycerol + ATP = a 1-acyl-sn-glycero-3-phosphate + ADP + H(+) [RHEA:33747]
  1-(5Z,8Z,11Z,14Z-eicosatetraenoyl)-sn-glycerol + ATP = 1-(5Z,8Z,11Z,14Z-eicosatetraenoyl)-sn-glycero-3-phosphate + ADP + H(+) [RHEA:43328]
Member: diacylglycerol kinase (ATP) (EC 2.7.1.107). Genes: DGKI (A0A6J3E0H1)
  1,2-di-(9Z-octadecenoyl)-sn-glycerol + ATP = 1,2-di-(9Z-octadecenoyl)-sn-glycero-3-phosphate + ADP + H(+) [RHEA:40327]
  a 1,2-diacyl-sn-glycerol + ATP = a 1,2-diacyl-sn-glycero-3-phosphate + ADP + H(+) [RHEA:10272]
  1-octadecanoyl-2-(5Z,8Z,11Z,14Z-eicosatetraenoyl)-sn-glycerol + ATP = 1-octadecanoyl-2-(5Z,8Z,11Z,14Z-eicosatetraenoyl)-sn-glycero-3-phosphate + ADP + H(+) [RHEA:40323]
Member: diacylglycerol kinase (ATP) (EC 2.7.1.107); alkylglycerol kinase (EC 2.7.1.93). Genes: DGKQ (A0A6J3EGH6)
  1,2-di-(9Z-octadecenoyl)-sn-glycerol + ATP = 1,2-di-(9Z-octadecenoyl)-sn-glycero-3-phosphate + ADP + H(+) [RHEA:40327]
  a 1,2-diacyl-sn-glycerol + ATP = a 1,2-diacyl-sn-glycero-3-phosphate + ADP + H(+) [RHEA:10272]
  1-octadecanoyl-2-(5Z,8Z,11Z,14Z-eicosatetraenoyl)-sn-glycerol + ATP = 1-octadecanoyl-2-(5Z,8Z,11Z,14Z-eicosatetraenoyl)-sn-glycero-3-phosphate + ADP + H(+) [RHEA:40323]
  1-O-hexadecyl-2-acetyl-sn-glycerol + ATP = 1-O-hexadecyl-2-acetyl-sn-glycero-3-phosphate + ADP + H(+) [RHEA:41676]
  1-O-hexadecyl-sn-glycerol + ATP = 1-O-hexadecyl-sn-glycero-3-phosphate + ADP + H(+) [RHEA:41672]
  a 1-O-alkyl-sn-glycerol + ATP = a 1-O-alkyl-sn-glycero-3-phosphate + ADP + H(+) [RHEA:16937]
  1-O-alkyl-2-acyl-sn-glycerol + ATP = 1-O-alkyl-2-acyl-sn-glycero-3-phosphate + ADP + H(+) [RHEA:44072]
Member: diacylglycerol kinase (ATP) (EC 2.7.1.107); alkylglycerol kinase (EC 2.7.1.93). Genes: DGKQ (A0A6J3ELT1)
  1,2-di-(9Z-octadecenoyl)-sn-glycerol + ATP = 1,2-di-(9Z-octadecenoyl)-sn-glycero-3-phosphate + ADP + H(+) [RHEA:40327]
  a 1,2-diacyl-sn-glycerol + ATP = a 1,2-diacyl-sn-glycero-3-phosphate + ADP + H(+) [RHEA:10272]
  1-octadecanoyl-2-(5Z,8Z,11Z,14Z-eicosatetraenoyl)-sn-glycerol + ATP = 1-octadecanoyl-2-(5Z,8Z,11Z,14Z-eicosatetraenoyl)-sn-glycero-3-phosphate + ADP + H(+) [RHEA:40323]
  1-O-hexadecyl-2-acetyl-sn-glycerol + ATP = 1-O-hexadecyl-2-acetyl-sn-glycero-3-phosphate + ADP + H(+) [RHEA:41676]
  1-O-alkyl-2-acyl-sn-glycerol + ATP = 1-O-alkyl-2-acyl-sn-glycero-3-phosphate + ADP + H(+) [RHEA:44072]
  1-O-hexadecyl-sn-glycerol + ATP = 1-O-hexadecyl-sn-glycero-3-phosphate + ADP + H(+) [RHEA:41672]
  a 1-O-alkyl-sn-glycerol + ATP = a 1-O-alkyl-sn-glycero-3-phosphate + ADP + H(+) [RHEA:16937]
Member: diacylglycerol kinase (ATP) (EC 2.7.1.107). Genes: DGKB (A0A6J3CHV8)
  1,2-di-(9Z-octadecenoyl)-sn-glycerol + ATP = 1,2-di-(9Z-octadecenoyl)-sn-glycero-3-phosphate + ADP + H(+) [RHEA:40327]
  a 1,2-diacyl-sn-glycerol + ATP = a 1,2-diacyl-sn-glycero-3-phosphate + ADP + H(+) [RHEA:10272]
  1-octadecanoyl-2-(5Z,8Z,11Z,14Z-eicosatetraenoyl)-sn-glycerol + ATP = 1-octadecanoyl-2-(5Z,8Z,11Z,14Z-eicosatetraenoyl)-sn-glycero-3-phosphate + ADP + H(+) [RHEA:40323]
  1,2-didecanoyl-sn-glycerol + ATP = 1,2-didecanoyl-sn-glycero-3-phosphate + ADP + H(+) [RHEA:43428]
Member: diacylglycerol kinase (ATP) (EC 2.7.1.107); alkylglycerol kinase (EC 2.7.1.93). Genes: DGKZ (A0A6J3D758)
  1,2-di-(9Z-octadecenoyl)-sn-glycerol + ATP = 1,2-di-(9Z-octadecenoyl)-sn-glycero-3-phosphate + ADP + H(+) [RHEA:40327]
  a 1,2-diacyl-sn-glycerol + ATP = a 1,2-diacyl-sn-glycero-3-phosphate + ADP + H(+) [RHEA:10272]
  1-octadecanoyl-2-(5Z,8Z,11Z,14Z-eicosatetraenoyl)-sn-glycerol + ATP = 1-octadecanoyl-2-(5Z,8Z,11Z,14Z-eicosatetraenoyl)-sn-glycero-3-phosphate + ADP + H(+) [RHEA:40323]
  1,2-didecanoyl-sn-glycerol + ATP = 1,2-didecanoyl-sn-glycero-3-phosphate + ADP + H(+) [RHEA:43428]
  1-O-alkyl-2-acyl-sn-glycerol + ATP = 1-O-alkyl-2-acyl-sn-glycero-3-phosphate + ADP + H(+) [RHEA:44072]
  a 1-O-alkyl-sn-glycerol + ATP = a 1-O-alkyl-sn-glycero-3-phosphate + ADP + H(+) [RHEA:16937]
  1-O-hexadecyl-sn-glycerol + ATP = 1-O-hexadecyl-sn-glycero-3-phosphate + ADP + H(+) [RHEA:41672]
  1-O-hexadecyl-2-acetyl-sn-glycerol + ATP = 1-O-hexadecyl-2-acetyl-sn-glycero-3-phosphate + ADP + H(+) [RHEA:41676]
  1-O-hexadecyl-2-(5Z,8Z,11Z,14Z-eicosatetraenoyl)-sn-glycerol + ATP = 1-O-hexadecyl-2-(5Z,8Z,11Z,14Z-eicosatetraenoyl)-sn-glycero-3-phosphate + ADP + H(+) [RHEA:40403]
  1-hexadecanoyl-2-(9Z-octadecenoyl)-sn-glycerol + ATP = 1-hexadecanoyl-2-(9Z-octadecenoyl)-sn-glycero-3-phosphate + ADP + H(+) [RHEA:43416]
  1-O-hexadecyl-2-(9Z-octadecenoyl)-sn-glycerol + ATP = 1-O-hexadecyl-2-(9Z-octadecenoyl)-sn-glycero-3-phosphate + ADP + H(+) [RHEA:40407]
  1-hexadecanoyl-2-(5Z,8Z,11Z,14Z-eicosatetraenoyl)-sn-glycerol + ATP = 1-hexadecanoyl-2-(5Z,8Z,11Z,14Z-eicosatetraenoyl)-sn-glycero-3-phosphate + ADP + H(+) [RHEA:40335]
  1-eicosanoyl-2-(5Z,8Z,11Z,14Z)-eicosatetraenoyl-sn-glycerol + ATP = 1-eicosanoyl-2-(5Z,8Z,11Z,14Z)-eicosatetraenoyl-sn-glycero-3-phosphate + ADP + H(+) [RHEA:40331]
  1,2-di-(5Z,8Z,11Z,14Z)-eicosatetraenoyl-sn-glycerol + ATP = 1,2-di-(5Z,8Z,11Z,14Z)-eicosatetraenoyl-sn-glycero-3-phosphate + ADP + H(+) [RHEA:40351]
  1,2-ditetradecanoyl-sn-glycerol + ATP = 1,2-ditetradecanoyl-sn-glycero-3-phosphate + ADP + H(+) [RHEA:43444]
  1-octadecanoyl-2-(4Z,7Z,10Z,13Z,16Z,19Z-docosahexaenoyl)-sn-glycerol + ATP = 1-octadecanoyl-2-(4Z,7Z,10Z,13Z,16Z,19Z-docosahexaenoyl)-sn-glycero-3-phosphate + ADP + H(+) [RHEA:40359]
  1-(9Z-octadecenoyl)-2-hexadecanoyl-sn-glycerol + ATP = 1-(9Z)-octadecenoyl-2-hexadecanoyl-sn-glycero-3-phosphate + ADP + H(+) [RHEA:43420]
  1-octadecanoyl-2-(9Z-octadecenoyl)-sn-glycerol + ATP = 1-octadecanoyl-2-(9Z-octadecenoyl)-sn-glycero-3-phosphate + ADP + H(+) [RHEA:43424]
Member: diacylglycerol kinase (ATP) (EC 2.7.1.107). Genes: DGKE (A0A6J3E0K5)
  1,2-di-(9Z-octadecenoyl)-sn-glycerol + ATP = 1,2-di-(9Z-octadecenoyl)-sn-glycero-3-phosphate + ADP + H(+) [RHEA:40327]
  a 1,2-diacyl-sn-glycerol + ATP = a 1,2-diacyl-sn-glycero-3-phosphate + ADP + H(+) [RHEA:10272]
  1-octadecanoyl-2-(9Z,12Z)-octadecadienoyl-sn-glycerol + ATP = 1-octadecanoyl-2-(9Z,12Z-octadecadienoyl)-sn-glycero-3-phosphate + ADP + H(+) [RHEA:40339]
  1,2-di-(5Z,8Z,11Z,14Z)-eicosatetraenoyl-sn-glycerol + ATP = 1,2-di-(5Z,8Z,11Z,14Z)-eicosatetraenoyl-sn-glycero-3-phosphate + ADP + H(+) [RHEA:40351]
  1-hexadecanoyl-2-(5Z,8Z,11Z,14Z-eicosatetraenoyl)-sn-glycerol + ATP = 1-hexadecanoyl-2-(5Z,8Z,11Z,14Z-eicosatetraenoyl)-sn-glycero-3-phosphate + ADP + H(+) [RHEA:40335]
  1-eicosanoyl-2-(5Z,8Z,11Z,14Z)-eicosatetraenoyl-sn-glycerol + ATP = 1-eicosanoyl-2-(5Z,8Z,11Z,14Z)-eicosatetraenoyl-sn-glycero-3-phosphate + ADP + H(+) [RHEA:40331]
  1,2-di-(9Z,12Z-octadecadienoyl)-sn-glycerol + ATP = 1,2-di-(9Z,12Z-octadecadienoyl)-sn-glycero-3-phosphate + ADP + H(+) [RHEA:40355]

Pathway: glycerolipid metabolism (lipid metabolism) in Aythya fuligula.
